Organism: Weissella coleopterorum. Proteins placed by automatic annotation (unreviewed entries).

Sub-pathway: 5-amino-1-(5-phospho-D-ribosyl)imidazole-4-carboxamide from 5-amino-1-(5-phospho-D-ribosyl)imidazole-4-carboxylate
Step 2 of 2: adenylosuccinate lyase (EC 4.3.2.2). Genes: G7084_05885 (A0A6G8B0Q2)
  (2S)-2-[5-amino-1-(5-phospho-beta-D-ribosyl)imidazole-4-carboxamido]succinate = 5-amino-1-(5-phospho-beta-D-ribosyl)imidazole-4-carboxamide + fumarate [RHEA:23920]
  N(6)-(1,2-dicarboxyethyl)-AMP = fumarate + AMP [RHEA:16853]

Pathway: IMP biosynthesis via de novo pathway (purine metabolism) in Weissella coleopterorum.
